# Ubiquinone and other terpenoid-quinone biosynthesis - Xylocopilactobacillus apicola
KEGG pathway xap00130
Organism: Xylocopilactobacillus apicola (Prokaryotes > Bacteria > Bacilli > Xylocopilactobacillus)
The steps and any description are KEGG's general ones. This genome's genes are matched to them by orthology.
Class: Metabolism > Metabolism of cofactors and vitamins

Reactions
  Phylloquinone => Phylloquinol. Phylloquinone + NADH + H+ <=> Phylloquinol + NAD+ (R03816, EC 1.6.5.2). Catalysed by NAD(P)H dehydrogenase (quinone): XA3_14210, XA3_16500; NAD(P)H dehydrogenase (quinone): XA3_02880.
  Menaquinone => Menaquinol. Menaquinone + H+ + NADH <=> Menaquinol + NAD+ (R02964, EC 1.6.5.2). Catalysed by NAD(P)H dehydrogenase (quinone): XA3_14210, XA3_16500; NAD(P)H dehydrogenase (quinone): XA3_02880.
